A KEGG organism pathway
Organism: Achromobacter xylosoxidans A8 (Prokaryotes > Bacteria > Betaproteobacteria > Achromobacter)
The steps and any description are KEGG's general ones. This genome's genes are matched to them by orthology.

Genes
  AXYL_00503: type I secretion outer membrane protein, TolC family protein 1 [K12340]
  AXYL_04929: type I secretion outer membrane protein, TolC family protein 3 [K12340]
  AXYL_05853: outer membrane efflux family protein [K12340]
  gspD (AXYL_02659): general secretion pathway protein D [K02453]
  AXYL_02671: general secretion pathway protein C [K02452]
  gspF (AXYL_02658): general secretion pathway protein F [K02455]
  gspG (AXYL_02670): general secretion pathway protein G [K02456]
  gspH (AXYL_02669): general secretion pathway protein H [K02457]
  gspI (AXYL_02668): general secretion pathway protein I [K02458]
  AXYL_02667: prepilin-type N-terminal cleavage/methylation domain protein 2 [K02459]
  gspK (AXYL_02666): general secretion pathway protein K [K02460]
  gspL (AXYL_02665): general secretion pathway protein L [K02461]
  gspM (AXYL_02664): general secretion pathway protein M [K02462]
  gspE (AXYL_02660): general secretory pathway protein E [K02454; EC 7.4.2.8]
  secD (AXYL_05153): protein-export membrane protein SecD [K03072]
  secF (AXYL_05154): protein-export membrane protein SecF [K03074]
  secE (AXYL_06476): preprotein translocase, SecE subunit [K03073]
  secG (AXYL_01262): preprotein translocase, SecG subunit [K03075]
  secY (AXYL_06427): preprotein translocase, SecY subunit [K03076]
  yajC (AXYL_05152): preprotein translocase, YajC subunit [K03210]
  yidC (AXYL_06529): preprotein translocase subunit YidC [K03217]
  secA1 (AXYL_00798): protein translocase subunit SecA 1 [K03070; EC 7.4.2.8]
  secA2 (AXYL_04925): protein translocase subunit SecA 2 [K03070; EC 7.4.2.8]
  ftsY (AXYL_05572): signal recognition particle-docking protein FtsY [K03110]
  secB (AXYL_06073): protein-export chaperone SecB [K03071]
  ffh (AXYL_05820): signal recognition particle protein [K03106; EC 3.6.5.4]
  tatA (AXYL_00181): sec-independent protein translocase protein TatA [K03116]
  tatB (AXYL_00180): twin arginine-targeting protein translocase TatB [K03117]
  tatC (AXYL_00179): twin arginine-targeting protein translocase TatC [K03118]
  AXYL_05698: Rhs element Vgr family protein 2 [K11904]
  AXYL_06399: Rhs element Vgr family protein 4 [K11904]
  AXYL_05691: type VI secretion system effector, Hcp1 family protein [K11903]
  AXYL_06395: hypothetical protein [K11903]
  AXYL_05695: hypothetical protein [K11906]
  AXYL_06386: lipoprotein 3 [K11906]
  AXYL_05712: hypothetical protein [K11891]
  AXYL_06383: hypothetical protein [K11891]
  AXYL_05697: type IV/VI secretion system protein, DotU family domain protein [K11892]
  AXYL_06384: type VI secretion system OmpA/MotB family protein [K11892]
  clpB2 (AXYL_05687): chaperone protein ClpB 2 [K11907]
  clpB3 (AXYL_06389): chaperone protein ClpB 3 [K11907]

Name of this pathway: Bacterial secretion system - Achromobacter xylosoxidans A8
KEGG pathway axy03070
Class: Environmental Information Processing > Membrane transport
